Organism: Schrenkiella parvula
Source: MapMan bin assignment (PLAZA 5.0)

Genes assigned to this bin (2):
- Sp2g18570
- Sp7g22190

MapMan bin: Phytohormone action > gibberellin > perception and signal transduction > substrate adaptor of SCF ubiquitin ligase (SLY)
Identifier: 11.6.2.3
Parent bin: Phytohormone action > gibberellin > perception and signal transduction
